5-phospho-alpha-D-ribose 1-diphosphate biosynthesis in Xenopus tropicalis

Class: Metabolic intermediate biosynthesis. Proteins placed by automatic annotation (unreviewed entries).

Other members. Genes: prps1 (Q6P830)
